A KEGG organism pathway
Organism: Crassostrea virginica (eastern oyster) (Eukaryotes > Animals > other Protostomes > Mollusks)
Genes are placed on KEGG's reference pathway by orthology. The organism may not use every step.

Interactions and regulation (reference wiring, genes placed by orthology):
Key: -> activation, -| inhibition, => induced expression, =| repressed expression, --- binding, -+- dissociation, ..> indirect effect, -/- lost interaction, ... state change.
111115300 [ZNF143_76] --- 111107565 [HCFC1]
111115300 [ZNF143_76] is linked to 111135743 [THAP11] (relation type not given)
111107565 [HCFC1] => 111111573 [MMACHC] group (111111573 [MMACHC], 111113637 [MMACHC], 111113640 [MMACHC], 111113864 [MMACHC], 111113890 [MMACHC], 111115724 [MMACHC], 111115983 [MMACHC], 111115984 [MMACHC], 111120938 [MMACHC])
111133057 [MMAB]/111134484 [MMAB] -> Cob(II)alamin (binding/association)
Cobamide coenzyme -> 111114899 [MUT]
Cobamide coenzyme --- 111122749 [MMAA]/111126313 [MMAA]
111122749 [MMAA]/111126313 [MMAA] --- 111114899 [MUT]
Hydroxocobalamin/Cyanocobalamin/Methylcobalamin -> 111111573 [MMACHC] group (binding/association)
Cob(II)alamin --- 111111709 [MMADHC]/111111843 [MMADHC]
Cob(II)alamin -> 111111709 [MMADHC]/111111843 [MMADHC] (binding/association)
111111709 [MMADHC]/111111843 [MMADHC] ... Cob(II)alamin
[Methionine synthase]-cob(II)alamin -> 111130109 [MTRR] (binding/association)

Genes:
111121928: probable lysosomal cobalamin transporter [K14617]
111122244: probable lysosomal cobalamin transporter [K14617]
111130560: ATP-binding cassette sub-family D member 4-like isoform X1 [K05678; EC 7.6.2.8]
111111573: methylmalonic aciduria and homocystinuria type C protein homolog [K14618; EC 1.16.1.6, 2.5.1.151]
111113637: LOW QUALITY PROTEIN: methylmalonic aciduria and homocystinuria type C protein homolog [K14618; EC 1.16.1.6, 2.5.1.151]
111113640: methylmalonic aciduria and homocystinuria type C protein homolog [K14618; EC 1.16.1.6, 2.5.1.151]
111113864: methylmalonic aciduria and homocystinuria type C protein homolog [K14618; EC 1.16.1.6, 2.5.1.151]
111113890: methylmalonic aciduria and homocystinuria type C protein homolog [K14618; EC 1.16.1.6, 2.5.1.151]
111115724: methylmalonic aciduria and homocystinuria type C protein homolog [K14618; EC 1.16.1.6, 2.5.1.151]
111115983: methylmalonic aciduria and homocystinuria type C protein homolog [K14618; EC 1.16.1.6, 2.5.1.151]
111115984: methylmalonic aciduria and homocystinuria type C protein homolog [K14618; EC 1.16.1.6, 2.5.1.151]
111120938: methylmalonic aciduria and homocystinuria type C protein homolog [K14618; EC 1.16.1.6, 2.5.1.151]
111111709: methylmalonic aciduria and homocystinuria type D homolog, mitochondrial-like [K26006]
111111843: methylmalonic aciduria and homocystinuria type D homolog, mitochondrial-like [K26006]
111133057: cob(I)yrinic acid a,c-diamide adenosyltransferase, mitochondrial-like [K00798; EC 2.5.1.17]
111134484: cob(I)yrinic acid a,c-diamide adenosyltransferase, mitochondrial-like [K00798; EC 2.5.1.17]
111122749: methylmalonic aciduria type A protein, mitochondrial-like [K07588; EC 3.6.5.-]
111126313: methylmalonic aciduria type A protein, mitochondrial-like [K07588; EC 3.6.5.-]
111114899: methylmalonyl-CoA mutase, mitochondrial-like isoform X1 [K01847; EC 5.4.99.2]
111130109: LOW QUALITY PROTEIN: methionine synthase reductase-like [K00597; EC 1.16.1.8]
111130865: LOW QUALITY PROTEIN: methionine synthase-like [K00548; EC 2.1.1.13]
111115300: zinc finger protein 76-like [K20828]
111107565: LOW QUALITY PROTEIN: host cell factor 1-like [K14966]
111135743: uncharacterized protein LOC111135743 isoform X1 [K23211]
111118247: peroxiredoxin-like isoform X1 [K13279; EC 1.11.1.24]

This pathway is Cobalamin transport and metabolism - Crassostrea virginica (eastern oyster).
KEGG pathway cvn04980
Class: Organismal Systems > Digestive system
